Organism: Homo sapiens
Evidence: text mining, prediction, high-throughput screens or automatic expansion of pathway diagrams; not curated as such by hand

Text-mined or predicted regulation:
- Transcription factors without a cited paper, each regulates transcription of [this gene product]: FOXP1 [PAZAR, DoRothEA confidence D]

Target: CCDC200
Identifier: A0A1B0GVQ3
Protein name: Coiled-coil domain-containing protein 200